Cornified envelope formation - Streptomyces armeniacus
KEGG pathway sarm04382
Organism: Streptomyces armeniacus (Prokaryotes > Bacteria > Actinomycetota > Streptomyces)
The steps and any description are KEGG's general ones. This genome's genes are matched to them by orthology.
Class: Organismal Systems > Development and regeneration

Genes:
- DVA86_00245: glycosyl hydrolase [K01201; EC 3.2.1.45]
- hutH (DVA86_15470): (GenBank) histidine ammonia-lyase [K01745; EC 4.3.1.3]
